Fatty acid biosynthesis - Maridesulfovibrio salexigens
KEGG pathway dsa00061
Organism: Maridesulfovibrio salexigens (Prokaryotes > Bacteria > Thermodesulfobacteriota > Maridesulfovibrio)
Derived from the reference map by orthology, which does not show that the pathway is active here.
Class: Metabolism > Lipid metabolism

## Fatty acid biosynthesis, elongation (module M00083, complete in this genome)
(1) Acetyl-[acyl-carrier protein] + Malonyl-[acyl-carrier protein] => Acetoacetyl-[acp]. Acetyl-[acyl-carrier protein] + Malonyl-[acyl-carrier protein] <=> Acetoacetyl-[acp] + CO2 + Acyl-carrier protein (R04355, EC 2.3.1.179, 2.3.1.41). Catalysed by 3-oxoacyl-[acyl-carrier-protein] synthase I: Desal_0540; 3-oxoacyl-[acyl-carrier-protein] synthase II: Desal_0523, Desal_0538, Desal_0658.
(2) Acetoacetyl-[acp] <=> (3R)-3-Hydroxybutanoyl-[acyl-carrier protein]. (3R)-3-Hydroxybutanoyl-[acyl-carrier protein] + NADP+ <=> Acetoacetyl-[acp] + NADPH + H+ (R04533, EC 1.1.1.100). Catalysed by 3-oxoacyl-[acyl-carrier protein] reductase: Desal_0541, Desal_0576, Desal_0660, Desal_1839.
(3) (3R)-3-Hydroxybutanoyl-[acyl-carrier protein] <=> But-2-enoyl-[acyl-carrier protein]. (3R)-3-Hydroxybutanoyl-[acyl-carrier protein] <=> But-2-enoyl-[acyl-carrier protein] + H2O (R04428, EC 4.2.1.59). Catalysed by 3-hydroxyacyl-[acyl-carrier-protein] dehydratase: Desal_0529, Desal_2521.
(4) But-2-enoyl-[acyl-carrier protein] <=> Butyryl-[acp]. Butyryl-[acp] + NAD+ <=> But-2-enoyl-[acyl-carrier protein] + NADH + H+ (R04429, EC 1.3.1.9). Catalysed by enoyl-[acyl-carrier protein] reductase I: Desal_2022. Alternatively: Butyryl-[acp] + NADP+ <=> But-2-enoyl-[acyl-carrier protein] + NADPH + H+ (R04430, EC 1.3.1.10). Catalysed by enoyl-[acyl-carrier protein] reductase I: Desal_2022.
(5) Butyryl-[acp] + Malonyl-[acyl-carrier protein] => 3-Oxohexanoyl-[acp]. Butyryl-[acp] + Malonyl-[acyl-carrier protein] <=> 3-Oxohexanoyl-[acp] + CO2 + Acyl-carrier protein (R04952, EC 2.3.1.179, 2.3.1.41). Catalysed by 3-oxoacyl-[acyl-carrier-protein] synthase I: Desal_0540; 3-oxoacyl-[acyl-carrier-protein] synthase II: Desal_0523, Desal_0538, Desal_0658.
(6) 3-Oxohexanoyl-[acp] <=> (3R)-3-Hydroxyhexanoyl-[acyl-carrier protein]. (3R)-3-Hydroxyhexanoyl-[acyl-carrier protein] + NADP+ <=> 3-Oxohexanoyl-[acp] + NADPH + H+ (R04953, EC 1.1.1.100). Catalysed by 3-oxoacyl-[acyl-carrier protein] reductase: Desal_0541, Desal_0576, Desal_0660, Desal_1839.
(7) (3R)-3-Hydroxyhexanoyl-[acyl-carrier protein] <=> trans-Hex-2-enoyl-[acp]. (3R)-3-Hydroxyhexanoyl-[acyl-carrier protein] <=> trans-Hex-2-enoyl-[acp] + H2O (R04954, EC 4.2.1.59). Catalysed by 3-hydroxyacyl-[acyl-carrier-protein] dehydratase: Desal_0529, Desal_2521.
(8) trans-Hex-2-enoyl-[acp] <=> Hexanoyl-[acp]. Hexanoyl-[acp] + NAD+ <=> trans-Hex-2-enoyl-[acp] + NADH + H+ (R04955, EC 1.3.1.9). Catalysed by enoyl-[acyl-carrier protein] reductase I: Desal_2022. Alternatively: Hexanoyl-[acp] + NADP+ <=> trans-Hex-2-enoyl-[acp] + NADPH + H+ (R04956, EC 1.3.1.10). Catalysed by enoyl-[acyl-carrier protein] reductase I: Desal_2022.
(9) Hexanoyl-[acp] + Malonyl-[acyl-carrier protein] => 3-Oxooctanoyl-[acp]. Hexanoyl-[acp] + Malonyl-[acyl-carrier protein] <=> 3-Oxooctanoyl-[acp] + CO2 + Acyl-carrier protein (R04957, EC 2.3.1.179, 2.3.1.41). Catalysed by 3-oxoacyl-[acyl-carrier-protein] synthase I: Desal_0540; 3-oxoacyl-[acyl-carrier-protein] synthase II: Desal_0523, Desal_0538, Desal_0658.
(10) 3-Oxooctanoyl-[acp] <=> (3R)-3-Hydroxyoctanoyl-[acyl-carrier protein]. (3R)-3-Hydroxyoctanoyl-[acyl-carrier protein] + NADP+ <=> 3-Oxooctanoyl-[acp] + NADPH + H+ (R04536, EC 1.1.1.100). Catalysed by 3-oxoacyl-[acyl-carrier protein] reductase: Desal_0541, Desal_0576, Desal_0660, Desal_1839.
(11) (3R)-3-Hydroxyoctanoyl-[acyl-carrier protein] <=> trans-Oct-2-enoyl-[acp]. (3R)-3-Hydroxyoctanoyl-[acyl-carrier protein] <=> trans-Oct-2-enoyl-[acp] + H2O (R04537, EC 4.2.1.59). Catalysed by 3-hydroxyacyl-[acyl-carrier-protein] dehydratase: Desal_0529, Desal_2521.
(12) trans-Oct-2-enoyl-[acp] <=> Octanoyl-[acp]. Octanoyl-[acp] + NAD+ <=> trans-Oct-2-enoyl-[acp] + NADH + H+ (R04958, EC 1.3.1.9). Catalysed by enoyl-[acyl-carrier protein] reductase I: Desal_2022. Alternatively: Octanoyl-[acp] + NADP+ <=> trans-Oct-2-enoyl-[acp] + NADPH + H+ (R04959, EC 1.3.1.10). Catalysed by enoyl-[acyl-carrier protein] reductase I: Desal_2022.
(13) Octanoyl-[acp] + Malonyl-[acyl-carrier protein] => 3-Oxodecanoyl-[acp]. Octanoyl-[acp] + Malonyl-[acyl-carrier protein] <=> 3-Oxodecanoyl-[acp] + CO2 + Acyl-carrier protein (R04960, EC 2.3.1.179, 2.3.1.41). Catalysed by 3-oxoacyl-[acyl-carrier-protein] synthase I: Desal_0540; 3-oxoacyl-[acyl-carrier-protein] synthase II: Desal_0523, Desal_0538, Desal_0658.
(14) 3-Oxodecanoyl-[acp] <=> (3R)-3-Hydroxydecanoyl-[acyl-carrier protein]. (3R)-3-Hydroxydecanoyl-[acyl-carrier protein] + NADP+ <=> 3-Oxodecanoyl-[acp] + NADPH (R04534, EC 1.1.1.100). Catalysed by 3-oxoacyl-[acyl-carrier protein] reductase: Desal_0541, Desal_0576, Desal_0660, Desal_1839.
(15) (3R)-3-Hydroxydecanoyl-[acyl-carrier protein] <=> trans-Dec-2-enoyl-[acp]. (3R)-3-Hydroxydecanoyl-[acyl-carrier protein] <=> trans-Dec-2-enoyl-[acp] + H2O (R04535, EC 4.2.1.59). Catalysed by 3-hydroxyacyl-[acyl-carrier-protein] dehydratase: Desal_0529, Desal_2521.
(16) trans-Dec-2-enoyl-[acp] <=> Decanoyl-[acp]. Decanoyl-[acp] + NAD+ <=> trans-Dec-2-enoyl-[acp] + NADH + H+ (R04961, EC 1.3.1.9). Catalysed by enoyl-[acyl-carrier protein] reductase I: Desal_2022. Alternatively: Decanoyl-[acp] + NADP+ <=> trans-Dec-2-enoyl-[acp] + NADPH + H+ (R04962, EC 1.3.1.10). Catalysed by enoyl-[acyl-carrier protein] reductase I: Desal_2022.
(17) Decanoyl-[acp] + Malonyl-[acyl-carrier protein] => 3-Oxododecanoyl-[acp]. Decanoyl-[acp] + Malonyl-[acyl-carrier protein] <=> 3-Oxododecanoyl-[acp] + CO2 + Acyl-carrier protein (R04963, EC 2.3.1.179, 2.3.1.41). Catalysed by 3-oxoacyl-[acyl-carrier-protein] synthase I: Desal_0540; 3-oxoacyl-[acyl-carrier-protein] synthase II: Desal_0523, Desal_0538, Desal_0658.
(18) 3-Oxododecanoyl-[acp] <=> (3R)-3-Hydroxydodecanoyl-[acyl-carrier protein]. (3R)-3-Hydroxydodecanoyl-[acyl-carrier protein] + NADP+ <=> 3-Oxododecanoyl-[acp] + NADPH + H+ (R04964, EC 1.1.1.100). Catalysed by 3-oxoacyl-[acyl-carrier protein] reductase: Desal_0541, Desal_0576, Desal_0660, Desal_1839.
(19) (3R)-3-Hydroxydodecanoyl-[acyl-carrier protein] <=> trans-Dodec-2-enoyl-[acp]. (3R)-3-Hydroxydodecanoyl-[acyl-carrier protein] <=> trans-Dodec-2-enoyl-[acp] + H2O (R04965, EC 4.2.1.59). Catalysed by 3-hydroxyacyl-[acyl-carrier-protein] dehydratase: Desal_0529, Desal_2521.
(20) trans-Dodec-2-enoyl-[acp] <=> Dodecanoyl-[acyl-carrier protein]. Dodecanoyl-[acyl-carrier protein] + NAD+ <=> trans-Dodec-2-enoyl-[acp] + NADH + H+ (R04724, EC 1.3.1.9). Catalysed by enoyl-[acyl-carrier protein] reductase I: Desal_2022. Alternatively: Dodecanoyl-[acyl-carrier protein] + NADP+ <=> trans-Dodec-2-enoyl-[acp] + NADPH + H+ (R04725, EC 1.3.1.10). Catalysed by enoyl-[acyl-carrier protein] reductase I: Desal_2022.
(21) Dodecanoyl-[acyl-carrier protein] + Malonyl-[acyl-carrier protein] => 3-Oxotetradecanoyl-[acp]. Dodecanoyl-[acyl-carrier protein] + Malonyl-[acyl-carrier protein] <=> 3-Oxotetradecanoyl-[acp] + CO2 + Acyl-carrier protein (R04726, EC 2.3.1.179, 2.3.1.41). Catalysed by 3-oxoacyl-[acyl-carrier-protein] synthase I: Desal_0540; 3-oxoacyl-[acyl-carrier-protein] synthase II: Desal_0523, Desal_0538, Desal_0658.
(22) 3-Oxotetradecanoyl-[acp] <=> (3R)-3-Hydroxytetradecanoyl-[acyl-carrier protein]. (3R)-3-Hydroxytetradecanoyl-[acyl-carrier protein] + NADP+ <=> 3-Oxotetradecanoyl-[acp] + NADPH + H+ (R04566, EC 1.1.1.100). Catalysed by 3-oxoacyl-[acyl-carrier protein] reductase: Desal_0541, Desal_0576, Desal_0660, Desal_1839.
(23) (3R)-3-Hydroxytetradecanoyl-[acyl-carrier protein] <=> trans-Tetradec-2-enoyl-[acp]. (3R)-3-Hydroxytetradecanoyl-[acyl-carrier protein] <=> trans-Tetradec-2-enoyl-[acp] + H2O (R04568, EC 4.2.1.59). Catalysed by 3-hydroxyacyl-[acyl-carrier-protein] dehydratase: Desal_0529, Desal_2521.
(24) trans-Tetradec-2-enoyl-[acp] <=> Tetradecanoyl-[acp]. Tetradecanoyl-[acp] + NAD+ <=> trans-Tetradec-2-enoyl-[acp] + NADH + H+ (R04966, EC 1.3.1.9). Catalysed by enoyl-[acyl-carrier protein] reductase I: Desal_2022. Alternatively: Tetradecanoyl-[acp] + NADP+ <=> trans-Tetradec-2-enoyl-[acp] + NADPH + H+ (R04967, EC 1.3.1.10). Catalysed by enoyl-[acyl-carrier protein] reductase I: Desal_2022.
(25) Tetradecanoyl-[acp] + Malonyl-[acyl-carrier protein] => 3-Oxohexadecanoyl-[acp]. Tetradecanoyl-[acp] + Malonyl-[acyl-carrier protein] <=> 3-Oxohexadecanoyl-[acp] + CO2 + Acyl-carrier protein (R04968, EC 2.3.1.179, 2.3.1.41). Catalysed by 3-oxoacyl-[acyl-carrier-protein] synthase I: Desal_0540; 3-oxoacyl-[acyl-carrier-protein] synthase II: Desal_0523, Desal_0538, Desal_0658.
(26) 3-Oxohexadecanoyl-[acp] <=> (3R)-3-Hydroxypalmitoyl-[acyl-carrier protein]. (3R)-3-Hydroxypalmitoyl-[acyl-carrier protein] + NADP+ <=> 3-Oxohexadecanoyl-[acp] + NADPH + H+ (R04543, EC 1.1.1.100). Catalysed by 3-oxoacyl-[acyl-carrier protein] reductase: Desal_0541, Desal_0576, Desal_0660, Desal_1839.
(27) (3R)-3-Hydroxypalmitoyl-[acyl-carrier protein] <=> trans-Hexadec-2-enoyl-[acp]. (3R)-3-Hydroxypalmitoyl-[acyl-carrier protein] <=> trans-Hexadec-2-enoyl-[acp] + H2O (R04544, EC 4.2.1.59). Catalysed by 3-hydroxyacyl-[acyl-carrier-protein] dehydratase: Desal_0529, Desal_2521.
(28) trans-Hexadec-2-enoyl-[acp] <=> Hexadecanoyl-[acp]. Hexadecanoyl-[acp] + NAD+ <=> trans-Hexadec-2-enoyl-[acp] + NADH + H+ (R04969, EC 1.3.1.9). Catalysed by enoyl-[acyl-carrier protein] reductase I: Desal_2022. Alternatively: Hexadecanoyl-[acp] + NADP+ <=> trans-Hexadec-2-enoyl-[acp] + NADPH + H+ (R04970, EC 1.3.1.10). Catalysed by enoyl-[acyl-carrier protein] reductase I: Desal_2022.

## Fatty acid biosynthesis, initiation (module M00082, partly present)
(1) Acetyl-CoA <=> Malonyl-CoA. ATP + Acetyl-CoA + HCO3- <=> ADP + Orthophosphate + Malonyl-CoA (R00742, EC 6.4.1.2). Catalysed by acetyl-CoA carboxylase carboxyl transferase subunit alpha: Desal_2328, Desal_2841.
(2) Malonyl-CoA => Malonyl-[acyl-carrier protein]. Malonyl-CoA + Acyl-carrier protein <=> CoA + Malonyl-[acyl-carrier protein] (R01626, EC 2.3.1.39). Catalysed by [acyl-carrier-protein] S-malonyltransferase: Desal_3757.
(3) From the substrate of step 1: Acetyl-CoA => Acetyl-[acyl-carrier protein]. Reaction R01624. No gene is listed for this step.
(4) Acetyl-[acyl-carrier protein] + Malonyl-[acyl-carrier protein] => Acetoacetyl-[acp]. Reaction R04355 (Desal_0540, Desal_0523, Desal_0538, Desal_0658), as in step 1 of module M00083.
Alternative to steps 3-4: Acetyl-CoA + Malonyl-[acyl-carrier protein] => Acetoacetyl-[acp]. Acetyl-CoA + Malonyl-[acyl-carrier protein] <=> Acetoacetyl-[acp] + CoA + CO2 (R10707, EC 2.3.1.180). Catalysed by 3-oxoacyl-[acyl-carrier-protein] synthase III: Desal_0661, Desal_3652.

## Further reactions
Hexadecanoic acid => Palmitoyl-CoA. ATP + Hexadecanoic acid + CoA <=> AMP + Palmitoyl-CoA + Diphosphate (R01280, EC 6.2.1.3). Catalysed by long-chain-fatty-acid---CoA ligase: Desal_0743, Desal_2464, Desal_0521.
Acyl-[acyl-carrier protein] + Malonyl-[acyl-carrier protein] => 3-Oxoacyl-[acyl-carrier protein]. Acyl-[acyl-carrier protein] + Malonyl-[acyl-carrier protein] <=> 3-Oxoacyl-[acyl-carrier protein] + CO2 + Acyl-carrier protein (R02768, EC 2.3.1.179, 2.3.1.41). Catalysed by 3-oxoacyl-[acyl-carrier-protein] synthase I: Desal_0540; 3-oxoacyl-[acyl-carrier-protein] synthase II: Desal_0523, Desal_0538, Desal_0658.
3-Oxoacyl-[acyl-carrier protein] <=> (3R)-3-Hydroxyacyl-[acyl-carrier protein]. (3R)-3-Hydroxyacyl-[acyl-carrier protein] + NADP+ <=> 3-Oxoacyl-[acyl-carrier protein] + NADPH + H+ (R02767, EC 1.1.1.100). Catalysed by 3-oxoacyl-[acyl-carrier protein] reductase: Desal_0541, Desal_0576, Desal_0660, Desal_1839.
(3R)-3-Hydroxyacyl-[acyl-carrier protein] <=> trans-2,3-Dehydroacyl-[acyl-carrier protein]. (3R)-3-Hydroxyacyl-[acyl-carrier protein] <=> trans-2,3-Dehydroacyl-[acyl-carrier protein] + H2O (R10208, EC 4.2.1.59). Catalysed by 3-hydroxyacyl-[acyl-carrier-protein] dehydratase: Desal_0529, Desal_2521.
trans-2,3-Dehydroacyl-[acyl-carrier protein] <=> Acyl-[acyl-carrier protein]. Acyl-[acyl-carrier protein] + NAD+ <=> trans-2,3-Dehydroacyl-[acyl-carrier protein] + NADH + H+ (R01403, EC 1.3.1.9). Catalysed by enoyl-[acyl-carrier protein] reductase I: Desal_2022.
trans-2,3-Dehydroacyl-[acyl-carrier protein] <=> Acyl-[acyl-carrier protein]. Acyl-[acyl-carrier protein] + NADP+ <=> trans-2,3-Dehydroacyl-[acyl-carrier protein] + NADPH + H+ (R01404, EC 1.3.1.10). Catalysed by enoyl-[acyl-carrier protein] reductase I: Desal_2022.
Hexadecanoyl-[acp] + Malonyl-[acyl-carrier protein] => 3-Oxostearoyl-[acp]. Hexadecanoyl-[acp] + Malonyl-[acyl-carrier protein] <=> 3-Oxostearoyl-[acp] + Acyl-carrier protein + CO2 (R07762, EC 2.3.1.179, 2.3.1.41). Catalysed by 3-oxoacyl-[acyl-carrier-protein] synthase I: Desal_0540; 3-oxoacyl-[acyl-carrier-protein] synthase II: Desal_0523, Desal_0538, Desal_0658.
3-Oxostearoyl-[acp] <=> (3R)-3-Hydroxyoctadecanoyl-[acyl-carrier protein]. 3-Oxostearoyl-[acp] + NADPH + H+ <=> (3R)-3-Hydroxyoctadecanoyl-[acyl-carrier protein] + NADP+ (R07763, EC 1.1.1.100). Catalysed by 3-oxoacyl-[acyl-carrier protein] reductase: Desal_0541, Desal_0576, Desal_0660, Desal_1839.
(3R)-3-Hydroxyoctadecanoyl-[acyl-carrier protein] <=> (2E)-Octadecenoyl-[acp]. (3R)-3-Hydroxyoctadecanoyl-[acyl-carrier protein] <=> (2E)-Octadecenoyl-[acp] + H2O (R07764, EC 2.3.1.-, 4.2.1.-). Catalysed by 3-hydroxyacyl-[acyl-carrier-protein] dehydratase: Desal_0529, Desal_2521.
(2E)-Octadecenoyl-[acp] <=> Octadecanoyl-[acyl-carrier protein]. (2E)-Octadecenoyl-[acp] + NADH + H+ <=> Octadecanoyl-[acyl-carrier protein] + NAD+ (R07765, EC 1.3.1.9). Catalysed by enoyl-[acyl-carrier protein] reductase I: Desal_2022.
Long-chain fatty acid => Long-chain acyl-CoA. ATP + Long-chain fatty acid + CoA <=> AMP + Diphosphate + Long-chain acyl-CoA (R00390, EC 6.2.1.3). Catalysed by long-chain-fatty-acid---CoA ligase: Desal_0743, Desal_2464, Desal_0521.

## Other genes on the map
Desal_0524: acyl-carrier protein [K02078]
Desal_0537: phosphopantetheine-binding [K02078]
Desal_0659: acyl carrier protein [K02078]

## Modules complete in this genome
beta-Oxidation, acyl-CoA synthesis (M00086)
Fatty acid biosynthesis, elongation (M00083)
